Retinol metabolism in Rhagologus leucostigma

Class: Cofactor metabolism. Proteins placed by automatic annotation (unreviewed entries).

Member: NADP-retinol dehydrogenase (EC 1.1.1.300). Genes: Rdh10 (RHALEU_R09199, A0A7K8C1G8)
  all-trans-retinol + NADP(+) = all-trans-retinal + NADPH + H(+) [RHEA:25033]
